Lipid metabolism > fatty acid synthesis > acetyl-CoA carboxylation > polymeric acetyl-CoA carboxylase complex > carboxyltransferase beta subunit
Chondrus crispus, MapMan bin assignment (Mercator4 X4, Ensembl Plants 39)

Identifier: 5.1.4.2.2
Parent bin: Lipid metabolism > fatty acid synthesis > acetyl-CoA carboxylation > polymeric acetyl-CoA carboxylase complex

Genes assigned to this bin (1):
- accD (acetyl-CoA carboxylase carboxytransferase beta subunit)
